One subsystem of Gut microbiome atlas model msp_0678, a genome-scale metabolic model of unclassified Ruminococcaceae (metagenomic species pangenome msp_0678): 4 reactions.
The model file names no subsystems; reactions are grouped by the subsystem or pathway that their identifiers have in BiGG, VMH, KEGG or MetaCyc, so a group may be only a fragment of its pathway.

1. UDP-3-O-acetylglucosamine deacetylase, EC 3.5.1.-
   H2O + UDP-3-O-(beta-hydroxymyristoyl)-N-acetylglucosamine => Acetate + UDP-3-O-(beta-hydroxymyristoyl)-D-glucosamine  (cytosol)

2. UDP-3-O-(3-hydroxymyristoyl)glucosamine acyltransferase, EC 2.3.1.-
   UDP-3-O-(beta-hydroxymyristoyl)-D-glucosamine + HMA => H+ + UDP-2,3-bis(3-hydroxytetradecanoyl)glucosamine + ACP  (cytosol)

3. UDP-2,3-bis(3-hydroxytetradecanoyl)-beta-D-glucosamine:2,3-bis-(3-, EC 2.4.1.182
   UDP-2,3-bis(3-hydroxytetradecanoyl)glucosamine + Lipid X <=> UDP + Lipid A disaccharide  (cytosol)

4. Endotoxin Synthesis (lauroyl transferase), EC 2.3.1.-
   kdo2-lipid iva + Dodecanoyl-ACP => Lauroyl-KDO2-lipid IV(A) + ACP  (cytosol)

Subsystem: Lipopolysaccharide biosynthesis